Protein lipoylation via endogenous pathway in Microvirga subterranea

Class: Protein modification. Proteins placed by automatic annotation (unreviewed entries).

Sub-pathway: protein N(6)-(lipoyl)lysine from octanoyl-[acyl-carrier-protein]
Step 1 of 2: lipoyl(octanoyl) transferase (EC 2.3.1.181). Genes: lipB (DES45_102487, A0A370HRC0)
  octanoyl-[ACP] + L-lysyl-[protein] = N(6)-octanoyl-L-lysyl-[protein] + holo-[ACP] + H(+) [RHEA:17665]
Step 2 of 2: lipoyl synthase (EC 2.8.1.8). Genes: lipA (DES45_10885, A0A370HH00)
  [[Fe-S] cluster scaffold protein carrying a second [4Fe-4S](2+) cluster] + N(6)-octanoyl-L-lysyl-[protein] + 2 oxidized [2Fe-2S]-[ferredoxin] + 2 S-adenosyl-L-methionine + 4 H(+) = [[Fe-S] cluster scaffold protein] + N(6)-[(R)-dihydrolipoyl]-L-lysyl-[protein] + 4 Fe(3+) + 2 hydrogen sulfide + 2 5'-deoxyadenosine + 2 L-methionine + 2 reduced [2Fe-2S]-[ferredoxin] [RHEA:16585]
